Organism: Rattus norvegicus (translated from human by orthology)

Regulation collected from pathway and interaction resources:
Egr1 represses transcription of [this gene product] [ExTRI, NTNU.Curated, PAZAR, DoRothEA confidence D; PMID 9915860]

Target: Pgp
Identifier: D3ZDK7
Protein name: Phosphoglycolate phosphatase